Organism: Novosphingobium flavum. Proteins placed by automatic annotation (unreviewed entries).

Sub-pathway: glutaryl-CoA from L-lysine
Step 6 of 6: dihydrolipoyllysine-residue succinyltransferase (EC 2.3.1.61). Genes: odhB (H7F51_00230, A0A7X1FNB7)
  N(6)-[(R)-dihydrolipoyl]-L-lysyl-[protein] + succinyl-CoA = N(6)-[(R)-S(8)-succinyldihydrolipoyl]-L-lysyl-[protein] + CoA [RHEA:15213]

Pathway: L-lysine degradation via saccharopine pathway (amino-acid degradation) in Novosphingobium flavum.
